Regulon: Zpz_sc00180.1.g00430.1.am.mkhc targets (part 2 of 2)
Species: Zoysia pacifica
Database: PlantRegMap

Genes with the motif in their promoter, continued:
Zpz_sc01928.1.g00090.1.am.mk, Zpz_sc04893.1.g00010.1.am.mk, Zpz_sc01466.1.g00100.1.am.mk, Zpz_sc00070.1.g00180.1.sm.mk, Zpz_sc00453.1.g00080.1.am.mk, Zpz_sc04642.1.g00010.1.am.mk, Zpz_sc01501.1.g00070.1.am.mk, Zpz_sc00246.1.g00360.1.sm.mk, Zpz_sc00006.1.g00250.1.es.mkhc, Zpz_sc00262.1.g00140.1.am.mk, Zpz_sc00267.1.g00120.1.am.mk, Zpz_sc02106.1.g00100.1.sm.mkhc, Zpz_sc01955.1.g00050.1.sm.mk, Zpz_sc02411.1.g00020.1.sm.mk, Zpz_sc00652.1.g00270.1.am.mk, Zpz_sc00198.1.g00020.1.sm.mk, Zpz_sc00717.1.g00150.1.am.mk, Zpz_sc00413.1.g00130.1.am.mk, Zpz_sc01090.1.g00090.1.am.mkhc, Zpz_sc03176.1.g00030.1.am.mk, Zpz_sc01051.1.g00160.1.sm.mkhc, Zpz_sc00119.1.g00350.1.am.mk, Zpz_sc00455.1.g00150.1.am.mk, Zpz_sc00635.1.g00020.1.sm.mk, Zpz_sc00106.1.g00170.1.am.mk,
Zpz_sc00975.1.g00070.1.am.mk, Zpz_sc00615.1.g00240.1.sm.mk, Zpz_sc00897.1.g00260.1.sm.mk, Zpz_sc02310.1.g00040.1.sm.mk, Zpz_sc00236.1.g00210.1.am.mk, Zpz_sc00393.1.g00130.1.sm.mk, Zpz_sc00637.1.g00110.1.sm.mk, Zpz_sc01165.1.g00090.1.es.mkhc, Zpz_sc00194.1.g00080.1.sm.mk, Zpz_sc00018.1.g00240.1.am.mk, Zpz_sc02678.1.g00080.1.am.mk, Zpz_sc05478.1.g00010.1.am.mk, Zpz_sc02407.1.g00030.1.am.mk, Zpz_sc00821.1.g00150.1.am.mk, Zpz_sc02056.1.g00010.1.sm.mk, Zpz_sc00167.1.g00320.1.sm.mk, Zpz_sc00466.1.g00130.1.sm.mk, Zpz_sc02034.1.g00050.1.am.mk, Zpz_sc00373.1.g00120.1.sm.mkhc, Zpz_sc05688.1.g00030.1.am.mk, Zpz_sc00826.1.g00080.1.sm.mk, Zpz_sc00986.1.g00280.1.am.mk, Zpz_sc01705.1.g00060.1.sm.mkhc, Zpz_sc00039.1.g00340.1.am.mk, Zpz_sc00727.1.g00110.1.sm.mkhc,
Zpz_sc00169.1.g00200.1.am.mk, Zpz_sc04707.1.g00020.1.am.mk, Zpz_sc00814.1.g00080.1.am.mk, Zpz_sc00483.1.g00310.1.sm.mk, Zpz_sc00015.1.g00040.1.sm.mk, Zpz_sc00854.1.g00090.1.am.mk, Zpz_sc02704.1.g00040.1.sm.mk, Zpz_sc04824.1.g00040.1.am.mk, Zpz_sc00161.1.g00340.1.sm.mkhc, Zpz_sc00097.1.g00840.1.am.mk, Zpz_sc02452.1.g00070.1.es.mkhc, Zpz_sc00295.1.g00240.1.am.mk, Zpz_sc00483.1.g00160.1.sm.mk, Zpz_sc04809.1.g00010.1.am.mk, Zpz_sc01826.1.g00010.1.sm.mkhc, Zpz_sc00332.1.g00020.1.sm.mkhc, Zpz_sc01252.1.g00020.1.am.mk, Zpz_sc00026.1.g00220.1.sm.mkhc, Zpz_sc00704.1.g00060.1.sm.mkhc, Zpz_sc01151.1.g00030.1.am.mk, Zpz_sc01823.1.g00020.1.sm.mk, Zpz_sc01746.1.g00050.1.am.mk, Zpz_sc00600.1.g00110.1.am.mk, Zpz_sc02509.1.g00030.1.sm.mkhc, Zpz_sc01598.1.g00090.1.sm.mkhc,
Zpz_sc00261.1.g00440.1.am.mk, Zpz_sc00337.1.g00200.1.am.mk, Zpz_sc02560.1.g00010.1.am.mk, Zpz_sc01722.1.g00070.1.sm.mk, Zpz_sc00374.1.g00200.1.am.mk, Zpz_sc00260.1.g00070.1.am.mk, Zpz_sc01884.1.g00160.1.am.mk, Zpz_sc03298.1.g00060.1.am.mk, Zpz_sc00947.1.g00070.1.am.mkhc, Zpz_sc09336.1.g00010.1.am.mk, Zpz_sc01035.1.g00090.1.am.mk, Zpz_sc01681.1.g00030.1.sm.mkhc, Zpz_sc00627.1.g00340.1.sm.mkhc, Zpz_sc01652.1.g00030.1.am.mk, Zpz_sc00435.1.g00440.1.sm.mk, Zpz_sc03643.1.g00010.1.am.mk, Zpz_sc01289.1.g00110.1.am.mk, Zpz_sc00165.1.g00090.1.sm.mkhc, Zpz_sc05214.1.g00030.1.am.mk, Zpz_sc00183.1.g00220.1.sm.mkhc, Zpz_sc01596.1.g00020.1.am.mk, Zpz_sc00740.1.g00290.1.sm.mk, Zpz_sc00849.1.g00120.1.sm.mkhc, Zpz_sc00189.1.g00230.1.sm.mk, Zpz_sc03178.1.g00060.1.sm.mkhc,
Zpz_sc00158.1.g00300.1.sm.mk, Zpz_sc01285.1.g00030.1.sm.mk, Zpz_sc00039.1.g00140.1.am.mk, Zpz_sc03130.1.g00070.1.am.mk, Zpz_sc00070.1.g00170.1.sm.mk, Zpz_sc00210.1.g00030.1.sm.mk, Zpz_sc00669.1.g00050.1.es.mkhc, Zpz_sc06095.1.g00010.1.am.mk, Zpz_sc00787.1.g00040.1.sm.mkhc, Zpz_sc00900.1.g00200.1.am.mk, Zpz_sc00890.1.g00060.1.am.mk, Zpz_sc02810.1.g00010.1.sm.mk, Zpz_sc01205.1.g00110.1.sm.mk, Zpz_sc00079.1.g00310.1.am.mk, Zpz_sc01578.1.g00180.1.sm.mk, Zpz_sc02984.1.g00060.1.sm.mk, Zpz_sc00514.1.g00160.1.sm.mk, Zpz_sc02610.1.g00060.1.am.mk, Zpz_sc02678.1.g00090.1.sm.mk, Zpz_sc00110.1.g00220.1.sm.mk, Zpz_sc03605.1.g00050.1.am.mk, Zpz_sc00056.1.g00110.1.am.mk, Zpz_sc03399.1.g00020.1.sm.mk, Zpz_sc08154.1.g00010.1.sm.mk, Zpz_sc00671.1.g00160.1.am.mk,
Zpz_sc00648.1.g00160.1.am.mk, Zpz_sc00804.1.g00100.1.sm.mk, Zpz_sc00888.1.g00060.1.am.mk, Zpz_sc02459.1.g00090.1.am.mk, Zpz_sc00378.1.g00130.1.am.mk, Zpz_sc01383.1.g00130.1.am.mk, Zpz_sc01745.1.g00010.1.sm.mkhc, Zpz_sc00949.1.g00010.1.am.mk, Zpz_sc00811.1.g00250.1.sm.mk, Zpz_sc00251.1.g00280.1.sm.mk, Zpz_sc00388.1.g00070.1.am.mk, Zpz_sc03533.1.g00050.1.sm.mkhc, Zpz_sc01124.1.g00060.1.sm.mk, Zpz_sc02477.1.g00080.1.sm.mk, Zpz_sc00019.1.g00560.1.am.mk, Zpz_sc00459.1.g00210.1.sm.mkhc, Zpz_sc01105.1.g00020.1.am.mk, Zpz_sc01222.1.g00200.1.sm.mkhc, Zpz_sc01458.1.g00050.1.am.mk, Zpz_sc02526.1.g00050.1.sm.mkhc, Zpz_sc00500.1.g00080.1.sm.mk, Zpz_sc03223.1.g00040.1.am.mk, Zpz_sc01805.1.g00010.1.am.mk, Zpz_sc00337.1.g00030.1.am.mk, Zpz_sc00046.1.g00860.1.sm.mkhc,
Zpz_sc03450.1.g00010.1.am.mk, Zpz_sc01678.1.g00070.1.am.mk, Zpz_sc00053.1.g00380.1.sm.mk, Zpz_sc01761.1.g00090.1.sm.mk, Zpz_sc00550.1.g00360.1.am.mk, Zpz_sc00040.1.g00330.1.sm.mk, Zpz_sc00789.1.g00090.1.am.mk, Zpz_sc00855.1.g00200.1.sm.mkhc, Zpz_sc05769.1.g00020.1.am.mk, Zpz_sc00273.1.g00090.1.sm.mk, Zpz_sc04269.1.g00010.1.am.mk, Zpz_sc00499.1.g00190.1.sm.mk, Zpz_sc02520.1.g00010.1.sm.mk, Zpz_sc00137.1.g00020.1.sm.mk, Zpz_sc01476.1.g00100.1.sm.mk, Zpz_sc01384.1.g00050.1.am.mkhc, Zpz_sc01099.1.g00050.1.am.mk, Zpz_sc01994.1.g00040.1.am.mk, Zpz_sc01020.1.g00130.1.am.mkhc, Zpz_sc01327.1.g00140.1.am.mk, Zpz_sc03819.1.g00010.1.am.mk, Zpz_sc00562.1.g00250.1.am.mk, Zpz_sc00108.1.g00020.1.sm.mk, Zpz_sc01126.1.g00270.1.sm.mkhc, Zpz_sc00657.1.g00300.1.am.mk,
Zpz_sc00108.1.g00530.1.sm.mk, Zpz_sc01111.1.g00070.1.sm.mk, Zpz_sc00592.1.g00280.1.am.mk, Zpz_sc00175.1.g00360.1.am.mk, Zpz_sc00890.1.g00030.1.sm.mkhc, Zpz_sc02612.1.g00060.1.am.mkhc, Zpz_sc00251.1.g00190.1.es.mkhc, Zpz_sc02060.1.g00040.1.am.mk, Zpz_sc04369.1.g00020.1.am.mk, Zpz_sc00722.1.g00050.1.sm.mkhc, Zpz_sc01402.1.g00130.1.am.mk, Zpz_sc01479.1.g00210.1.am.mk, Zpz_sc02764.1.g00030.1.am.mk, Zpz_sc02006.1.g00050.1.am.mk, Zpz_sc00202.1.g00170.1.am.mk, Zpz_sc00161.1.g00330.1.sm.mk, Zpz_sc00001.1.g01840.1.sm.mkhc, Zpz_sc01194.1.g00090.1.am.mk, Zpz_sc00765.1.g00220.1.am.mk, Zpz_sc01149.1.g00100.1.am.mk, Zpz_sc00923.1.g00350.1.sm.mk, Zpz_sc00158.1.g00230.1.am.mk, Zpz_sc02207.1.g00120.1.am.mk, Zpz_sc03767.1.g00040.1.am.mkhc, Zpz_sc00763.1.g00030.1.am.mk,
Zpz_sc00419.1.g00310.1.sm.mkhc, Zpz_sc00005.1.g00580.1.sm.mk, Zpz_sc00485.1.g00050.1.sm.mkhc, Zpz_sc05060.1.g00010.1.sm.mk, Zpz_sc00598.1.g00140.1.sm.mk, Zpz_sc04824.1.g00050.1.am.mk, Zpz_sc03318.1.g00010.1.am.mk, Zpz_sc00019.1.g00540.1.am.mk, Zpz_sc00011.1.g00330.1.am.mk, Zpz_sc00653.1.g00020.1.sm.mkhc, Zpz_sc02110.1.g00010.1.am.mk, Zpz_sc04737.1.g00020.1.sm.mkhc, Zpz_sc00155.1.g00290.1.am.mk, Zpz_sc01541.1.g00090.1.am.mk, Zpz_sc03893.1.g00030.1.am.mk, Zpz_sc00017.1.g00140.1.sm.mk, Zpz_sc02121.1.g00070.1.am.mk, Zpz_sc00337.1.g00210.1.am.mk, Zpz_sc00105.1.g00140.1.sm.mk, Zpz_sc00188.1.g00050.1.am.mk, Zpz_sc02815.1.g00030.1.am.mk, Zpz_sc00330.1.g00040.1.am.mk, Zpz_sc01599.1.g00030.1.sm.mkhc, Zpz_sc00535.1.g00140.1.am.mk, Zpz_sc00013.1.g01220.1.sm.mk,
Zpz_sc00018.1.g00460.1.am.mk, Zpz_sc00554.1.g00180.1.sm.mkhc, Zpz_sc00627.1.g00320.1.am.mk, Zpz_sc00306.1.g00410.1.es.mkhc, Zpz_sc01256.1.g00090.1.sm.mkhc, Zpz_sc04446.1.g00050.1.sm.mk, Zpz_sc05979.1.g00010.1.am.mk, Zpz_sc00263.1.g00290.1.sm.mkhc, Zpz_sc02336.1.g00060.1.sm.mk, Zpz_sc00389.1.g00160.1.sm.mkhc, Zpz_sc02334.1.g00010.1.am.mk, Zpz_sc01921.1.g00090.1.sm.mkhc, Zpz_sc00438.1.g00310.1.am.mkhc, Zpz_sc08523.1.g00010.1.sm.mk, Zpz_sc01289.1.g00040.1.am.mk, Zpz_sc00706.1.g00160.1.sm.mk, Zpz_sc00158.1.g00640.1.am.mkhc, Zpz_sc00026.1.g00510.1.sm.mk, Zpz_sc02014.1.g00060.1.am.mk, Zpz_sc00009.1.g00090.1.am.mk, Zpz_sc00961.1.g00080.1.sm.mk, Zpz_sc00713.1.g00100.1.am.mk, Zpz_sc02181.1.g00030.1.sm.mk, Zpz_sc00337.1.g00220.1.sm.mkhc, Zpz_sc05259.1.g00010.1.sm.mk,
Zpz_sc00288.1.g00330.1.am.mk, Zpz_sc00098.1.g00150.1.am.mk, Zpz_sc00200.1.g00180.1.sm.mk, Zpz_sc06754.1.g00010.1.am.mk, Zpz_sc01347.1.g00020.1.es.mkhc, Zpz_sc00017.1.g00030.1.sm.mk, Zpz_sc00185.1.g00020.1.am.mk, Zpz_sc00269.1.g00290.1.sm.mk, Zpz_sc02943.1.g00070.1.sm.mk, Zpz_sc00356.1.g00260.1.am.mk, Zpz_sc01205.1.g00120.1.am.mk, Zpz_sc03402.1.g00030.1.sm.mkhc, Zpz_sc04110.1.g00030.1.am.mkhc, Zpz_sc00719.1.g00120.1.am.mk, Zpz_sc00596.1.g00070.1.am.mk, Zpz_sc00429.1.g00260.1.sm.mk, Zpz_sc01266.1.g00130.1.sm.mkhc, Zpz_sc01325.1.g00150.1.es.mkhc, Zpz_sc02524.1.g00030.1.sm.mk, Zpz_sc00341.1.g00130.1.sm.mkhc, Zpz_sc01323.1.g00220.1.sm.mk, Zpz_sc02864.1.g00040.1.sm.mk, Zpz_sc00472.1.g00170.1.am.mk, Zpz_sc00039.1.g00620.1.sm.mkhc, Zpz_sc00637.1.g00120.1.sm.mk,
Zpz_sc01260.1.g00170.1.am.mk, Zpz_sc05043.1.g00010.1.am.mk, Zpz_sc00104.1.g00450.1.sm.mk, Zpz_sc00712.1.g00270.1.sm.mkhc, Zpz_sc01272.1.g00230.1.am.mk, Zpz_sc01828.1.g00110.1.sm.mk, Zpz_sc00124.1.g00030.1.sm.mkhc, Zpz_sc00945.1.g00090.1.am.mk, Zpz_sc00243.1.g00550.1.am.mk, Zpz_sc00869.1.g00020.1.am.mk, Zpz_sc02347.1.g00030.1.sm.mkhc, Zpz_sc03378.1.g00050.1.am.mk, Zpz_sc01913.1.g00010.1.am.mk, Zpz_sc01397.1.g00160.1.am.mk, Zpz_sc00427.1.g00070.1.sm.mk, Zpz_sc01224.1.g00190.1.sm.mk, Zpz_sc02050.1.g00020.1.am.mk, Zpz_sc00722.1.g00080.1.sm.mk, Zpz_sc03334.1.g00030.1.am.mk, Zpz_sc01205.1.g00100.1.am.mk, Zpz_sc00003.1.g00700.1.am.mkhc, Zpz_sc03639.1.g00020.1.sm.mk, Zpz_sc00512.1.g00190.1.am.mk, Zpz_sc01363.1.g00020.1.am.mk, Zpz_sc00058.1.g00580.1.am.mk,
Zpz_sc01008.1.g00300.1.am.mk, Zpz_sc04016.1.g00060.1.am.mk, Zpz_sc00372.1.g00140.1.am.mk, Zpz_sc02260.1.g00060.1.sm.mk, Zpz_sc03361.1.g00040.1.am.mk, Zpz_sc05038.1.g00030.1.am.mk, Zpz_sc00589.1.g00030.1.am.mk, Zpz_sc07867.1.g00010.1.sm.mk, Zpz_sc01847.1.g00070.1.am.mk, Zpz_sc02140.1.g00030.1.am.mkhc, Zpz_sc00527.1.g00170.1.sm.mkhc, Zpz_sc05195.1.g00020.1.sm.mk, Zpz_sc00868.1.g00240.1.sm.mk, Zpz_sc01329.1.g00070.1.am.mk, Zpz_sc00612.1.g00040.1.sm.mk, Zpz_sc00410.1.g00070.1.am.mk, Zpz_sc02185.1.g00010.1.sm.mkhc, Zpz_sc03449.1.g00010.1.am.mk, Zpz_sc04749.1.g00030.1.sm.mkhc, Zpz_sc00055.1.g00250.1.am.mk, Zpz_sc00053.1.g00500.1.sm.mk, Zpz_sc01476.1.g00090.1.am.mk, Zpz_sc00153.1.g00090.1.sm.mkhc, Zpz_sc01698.1.g00060.1.am.mk, Zpz_sc00804.1.g00210.1.am.mk,
Zpz_sc00172.1.g00080.1.am.mk, Zpz_sc00885.1.g00110.1.sm.mk, Zpz_sc00002.1.g01370.1.am.mk, Zpz_sc00812.1.g00030.1.am.mk, Zpz_sc00039.1.g00590.1.sm.mk, Zpz_sc00413.1.g00140.1.am.mk, Zpz_sc04243.1.g00010.1.am.mk, Zpz_sc04044.1.g00010.1.am.mk, Zpz_sc02635.1.g00010.1.am.mk, Zpz_sc02750.1.g00020.1.sm.mkhc, Zpz_sc07960.1.g00010.1.am.mk, Zpz_sc00158.1.g00180.1.sm.mk, Zpz_sc01296.1.g00080.1.am.mkhc, Zpz_sc02573.1.g00110.1.am.mk, Zpz_sc00366.1.g00070.1.sm.mkhc, Zpz_sc00160.1.g00450.1.am.mk, Zpz_sc02656.1.g00060.1.am.mkhc, Zpz_sc01317.1.g00170.1.am.mk, Zpz_sc00470.1.g00400.1.am.mk, Zpz_sc04224.1.g00070.1.es.mkhc, Zpz_sc04247.1.g00050.1.am.mk, Zpz_sc01653.1.g00120.1.sm.mk, Zpz_sc01003.1.g00090.1.sm.mk, Zpz_sc01652.1.g00140.1.am.mk, Zpz_sc05657.1.g00030.1.am.mk,
Zpz_sc02242.1.g00140.1.am.mk, Zpz_sc01422.1.g00090.1.sm.mk, Zpz_sc00547.1.g00250.1.sm.mk, Zpz_sc00232.1.g00200.1.sm.mk, Zpz_sc00007.1.g01510.1.sm.mkhc, Zpz_sc01160.1.g00190.1.sm.mk, Zpz_sc02013.1.g00100.1.sm.mkhc, Zpz_sc00335.1.g00110.1.am.mk, Zpz_sc01207.1.g00010.1.sm.mk, Zpz_sc01611.1.g00010.1.sm.mkhc, Zpz_sc01129.1.g00190.1.am.mk, Zpz_sc00448.1.g00150.1.am.mk, Zpz_sc00020.1.g00930.1.am.mk, Zpz_sc05556.1.g00010.1.sm.mk, Zpz_sc00331.1.g00120.1.am.mk, Zpz_sc00448.1.g00140.1.am.mk, Zpz_sc01389.1.g00090.1.am.mk, Zpz_sc04668.1.g00030.1.sm.mkhc, Zpz_sc02446.1.g00160.1.sm.mk, Zpz_sc00615.1.g00250.1.am.mk, Zpz_sc00102.1.g00070.1.am.mk, Zpz_sc00039.1.g00730.1.am.mk, Zpz_sc00405.1.g00030.1.am.mk, Zpz_sc01315.1.g00030.1.am.mk, Zpz_sc00814.1.g00020.1.am.mk,
Zpz_sc01456.1.g00020.1.sm.mkhc, Zpz_sc00030.1.g00770.1.sm.mk, Zpz_sc01652.1.g00040.1.am.mk, Zpz_sc01270.1.g00120.1.am.mkhc, Zpz_sc07030.1.g00010.1.am.mk, Zpz_sc02519.1.g00040.1.am.mkhc, Zpz_sc01034.1.g00160.1.am.mk, Zpz_sc02675.1.g00040.1.sm.mk, Zpz_sc00124.1.g00150.1.sm.mkhc, Zpz_sc03847.1.g00010.1.am.mkhc, Zpz_sc03371.1.g00060.1.sm.mk, Zpz_sc00148.1.g00010.1.am.mk, Zpz_sc00166.1.g00430.1.sm.mk, Zpz_sc00058.1.g00880.1.am.mk, Zpz_sc01797.1.g00010.1.am.mk, Zpz_sc02326.1.g00030.1.am.mk, Zpz_sc00933.1.g00120.1.am.mk, Zpz_sc03018.1.g00030.1.am.mk, Zpz_sc03143.1.g00010.1.sm.mk, Zpz_sc00675.1.g00130.1.am.mk, Zpz_sc00928.1.g00090.1.am.mk, Zpz_sc00012.1.g00310.1.sm.mk, Zpz_sc01154.1.g00040.1.sm.mkhc, Zpz_sc01811.1.g00030.1.am.mk, Zpz_sc01636.1.g00090.1.am.mkhc,
Zpz_sc02207.1.g00110.1.sm.mkhc, Zpz_sc00156.1.g00110.1.am.mk, Zpz_sc00210.1.g00130.1.sm.mk, Zpz_sc04108.1.g00010.1.am.mk, Zpz_sc01149.1.g00040.1.sm.mk, Zpz_sc00077.1.g00270.1.sm.mkhc, Zpz_sc00804.1.g00220.1.am.mk, Zpz_sc00829.1.g00110.1.sm.mkhc, Zpz_sc01396.1.g00140.1.am.mkhc, Zpz_sc00194.1.g00520.1.sm.mk, Zpz_sc00110.1.g00200.1.am.mkhc, Zpz_sc00001.1.g00550.1.sm.mk, Zpz_sc00833.1.g00100.1.am.mk, Zpz_sc00981.1.g00120.1.am.mk, Zpz_sc01579.1.g00080.1.sm.mkhc, Zpz_sc03735.1.g00020.1.am.mk, Zpz_sc00536.1.g00180.1.am.mk, Zpz_sc00027.1.g00750.1.am.mk, Zpz_sc02730.1.g00030.1.sm.mkhc, Zpz_sc05393.1.g00020.1.es.mkhc, Zpz_sc01392.1.g00040.1.sm.mk, Zpz_sc00192.1.g00230.1.sm.mk, Zpz_sc00893.1.g00010.1.am.mk, Zpz_sc00281.1.g00090.1.sm.mk, Zpz_sc02607.1.g00030.1.sm.mkhc,
Zpz_sc04427.1.g00030.1.am.mkhc, Zpz_sc03846.1.g00020.1.am.mk, Zpz_sc00004.1.g00750.1.am.mk, Zpz_sc02620.1.g00090.1.sm.mk, Zpz_sc00088.1.g00750.1.sm.mk, Zpz_sc00920.1.g00060.1.sm.mk, Zpz_sc02077.1.g00040.1.sm.mk, Zpz_sc01980.1.g00050.1.sm.mkhc, Zpz_sc00478.1.g00070.1.am.mk, Zpz_sc00655.1.g00180.1.am.mk, Zpz_sc01856.1.g00010.1.am.mk, Zpz_sc03048.1.g00020.1.sm.mk, Zpz_sc01325.1.g00110.1.am.mk, Zpz_sc03845.1.g00060.1.am.mk, Zpz_sc00115.1.g00580.1.am.mk, Zpz_sc00067.1.g00030.1.sm.mk, Zpz_sc03373.1.g00020.1.sm.mk, Zpz_sc01222.1.g00100.1.sm.mk, Zpz_sc00546.1.g00190.1.am.mk, Zpz_sc00181.1.g00110.1.sm.mkhc, Zpz_sc00013.1.g01320.1.sm.mk, Zpz_sc03978.1.g00010.1.am.mk, Zpz_sc01973.1.g00030.1.sm.mkhc, Zpz_sc00603.1.g00010.1.am.mk, Zpz_sc02938.1.g00010.1.am.mk,
Zpz_sc00498.1.g00040.1.sm.mk, Zpz_sc00296.1.g00120.1.am.mk, Zpz_sc04144.1.g00020.1.sm.mkhc, Zpz_sc00990.1.g00070.1.sm.mk, Zpz_sc01885.1.g00130.1.am.mkhc, Zpz_sc01286.1.g00050.1.am.mk, Zpz_sc00031.1.g01150.1.am.mk, Zpz_sc00403.1.g00080.1.sm.mkhc, Zpz_sc01591.1.g00030.1.sm.mk, Zpz_sc01505.1.g00040.1.am.mk, Zpz_sc01913.1.g00020.1.am.mk, Zpz_sc00450.1.g00010.1.am.mk, Zpz_sc08305.1.g00010.1.am.mk, Zpz_sc03291.1.g00070.1.sm.mkhc, Zpz_sc00269.1.g00280.1.am.mkhc, Zpz_sc01435.1.g00020.1.am.mk, Zpz_sc01589.1.g00090.1.es.mkhc, Zpz_sc04758.1.g00010.1.am.mk, Zpz_sc02759.1.g00060.1.am.mkhc, Zpz_sc00782.1.g00070.1.sm.mk, Zpz_sc05206.1.g00010.1.am.mk, Zpz_sc01496.1.g00060.1.sm.mkhc, Zpz_sc05803.1.g00020.1.am.mk, Zpz_sc00393.1.g00140.1.am.mkhc, Zpz_sc00045.1.g00100.1.am.mk,
Zpz_sc02987.1.g00050.1.am.mk, Zpz_sc02582.1.g00010.1.am.mk, Zpz_sc01743.1.g00040.1.am.mk, Zpz_sc00002.1.g00100.1.am.mk, Zpz_sc01201.1.g00080.1.am.mk, Zpz_sc00916.1.g00140.1.sm.mkhc, Zpz_sc00035.1.g00550.1.sm.mk, Zpz_sc00049.1.g00140.1.am.mk, Zpz_sc00769.1.g00110.1.am.mk, Zpz_sc00569.1.g00330.1.am.mk, Zpz_sc04849.1.g00010.1.sm.mkhc, Zpz_sc00219.1.g00190.1.am.mk, Zpz_sc00144.1.g00120.1.sm.mk, Zpz_sc03786.1.g00040.1.sm.mk, Zpz_sc01410.1.g00050.1.am.mk, Zpz_sc02167.1.g00120.1.am.mk, Zpz_sc02118.1.g00090.1.sm.mkhc, Zpz_sc04628.1.g00020.1.am.mk, Zpz_sc00001.1.g02070.1.sm.mkhc, Zpz_sc02280.1.g00050.1.am.mk, Zpz_sc00036.1.g00310.1.sm.mk, Zpz_sc02128.1.g00040.1.am.mk, Zpz_sc01488.1.g00130.1.sm.mkhc, Zpz_sc02235.1.g00010.1.am.mk, Zpz_sc00379.1.g00370.1.am.mk,
Zpz_sc00131.1.g00070.1.sm.mk, Zpz_sc01116.1.g00130.1.am.mk, Zpz_sc01149.1.g00080.1.sm.mk, Zpz_sc00565.1.g00320.1.am.mk, Zpz_sc04110.1.g00050.1.sm.mkhc, Zpz_sc00811.1.g00240.1.sm.mk, Zpz_sc02384.1.g00020.1.am.mk, Zpz_sc00260.1.g00170.1.am.mk, Zpz_sc01531.1.g00070.1.am.mk, Zpz_sc01483.1.g00220.1.am.mk, Zpz_sc02775.1.g00060.1.sm.mk, Zpz_sc03612.1.g00040.1.am.mk, Zpz_sc00706.1.g00110.1.sm.mk, Zpz_sc00501.1.g00190.1.sm.mk, Zpz_sc01038.1.g00090.1.am.mk, Zpz_sc00130.1.g00630.1.am.mk, Zpz_sc01160.1.g00180.1.am.mk, Zpz_sc01007.1.g00010.1.am.mk, Zpz_sc00285.1.g00170.1.am.mk, Zpz_sc00188.1.g00060.1.am.mk, Zpz_sc00279.1.g00160.1.am.mk, Zpz_sc03170.1.g00070.1.am.mk, Zpz_sc02902.1.g00080.1.am.mk, Zpz_sc04689.1.g00010.1.sm.mkhc, Zpz_sc02719.1.g00040.1.am.mk,
Zpz_sc05013.1.g00010.1.sm.mk, Zpz_sc00647.1.g00230.1.sm.mk, Zpz_sc02201.1.g00030.1.am.mk, Zpz_sc00040.1.g00720.1.am.mk, Zpz_sc00090.1.g00420.1.am.mk, Zpz_sc01201.1.g00040.1.am.mk
